MapMan bin: Plant reproduction > flowering > autonomous floral-promotion pathway > flowering time factor (FLK)
Species: Oryza sativa Japonica Group
Database: MapMan bin assignment (MapMan store resource 541)
Identifier: 28.1.2.2
Parent bin: Plant reproduction > flowering > autonomous floral-promotion pathway

Genes assigned to this bin (2):
- LOC4333505 (flowering locus K homology domain)
- LOC_Os12g40560
